Organism: Alkalibacterium olivapovliticus. Proteins placed by automatic annotation (unreviewed entries).

Sub-pathway: D-alanine from L-alanine
Step 1 of 1: alanine racemase (EC 5.1.1.1). Genes: CLV38_10437 (A0A2T0W9P8)
  L-alanine = D-alanine [RHEA:20249]

Pathway: D-alanine biosynthesis (amino-acid biosynthesis) in Alkalibacterium olivapovliticus.
